Aminosugar metabolism in Lachnospiraceae nov ERR1022398
Subsystem of AGORA2 Lachnospiraceae nov ERR1022398, a genome-scale metabolic model of Lachnospiraceae nov ERR1022398, version 2.01. It holds 11 reactions and 11 genes.
Reactions are grouped by the subsystem they have in other AGORA2 strains.

1. Hexosaminidase (AHEXASE3), EC 3.2.1.52
   N,N-diacetylchitobiose + H2O ⇌ 2 N-acetyl-D-glucosamine  (cytoplasm)
   Genes: ERR1022398.contigs.RAST.CDS.1365 or ERR1022398.contigs.RAST.CDS.1399

2. N-acetylmannosamine 6-phosphate epimerase (AMANAPEr), EC 5.1.3.9
   N-acetyl-D-mannosamine 6-phosphate(2-) ⇌ N-acetyl-D-glucosamine 6-phosphate(2-)  (cytoplasm)
   Genes: ERR1022398.contigs.RAST.CDS.956

3. N-Acetylglucosamine-6-Phosphate Deacetylase (AGDC), EC 3.5.1.25
   N-acetyl-D-glucosamine 6-phosphate(2-) + H2O → Acetate + D-Glucosamine 6-phosphate  (cytoplasm)
   Genes: ERR1022398.contigs.RAST.CDS.958

4. Glucosamine-6-Phosphate Deaminase (G6PDA), EC 3.5.99.6
   D-Glucosamine 6-phosphate + H2O → D-Fructose 6-phosphate + Ammonium  (cytoplasm)
   Genes: ERR1022398.contigs.RAST.CDS.954

5. Glutamine-Fructose-6-Phosphate Transaminase (GF6PTA), EC 2.6.1.16
   D-Fructose 6-phosphate + L-glutamine → D-Glucosamine 6-phosphate + L-glutamate  (cytoplasm)
   Genes: ERR1022398.contigs.RAST.CDS.2692

6. UDP-N-Acetylglucosamine Diphosphorylase (UAGDP), EC 2.7.7.23
   N-Acetyl-D-glucosamine 1-phosphate + H+ + UTP → Diphosphate + UDP-N-acetyl-alpha-D-glucosamine(2-)  (cytoplasm)
   Genes: unknown gene and ERR1022398.contigs.RAST.CDS.3230

7. UDP-N-acetylglucosamine 2-epimerase (UAG2E), EC 5.1.3.14
   UDP-N-acetyl-alpha-D-glucosamine(2-) ⇌ UDP-N-acetyl-D-mannosamine  (cytoplasm)

8. beta-1,4-N-acetylmannosaminyltransferase (UACMAMAT), EC 2.4.1.187
   UDP-N-acetyl-D-mannosamine + Undecaprenyl diphospho N-acetyl-glucosamine ⇌ N-Acetyl-beta-D-mannosaminyl-1,4-N-acetyl-D- glucosaminyldiphosphoundecaprenol + H+ + UDP  (cytoplasm)
   Genes: ERR1022398.contigs.RAST.CDS.1475

9. UDP-N-Acetylglucosamine 4-Epimerase (UAG4E), EC 5.1.3.7
   UDP-N-acetyl-alpha-D-glucosamine(2-) ⇌ UDP-N-acetyl-D-galactosamine(2-)  (cytoplasm)
   Genes: ERR1022398.contigs.RAST.CDS.84

10. UDP-N-acetylglucosamine 1-carboxyvinyltransferase (EC 2.5.1.7) (UAGCVT_r)
   Phosphoenolpyruvate + UDP-N-acetyl-alpha-D-glucosamine(2-) ⇌ phosphate + UDP-N-acetyl-3-O-(1-carboxyvinyl)-D-glucosamine  (cytoplasm)
   Genes: ERR1022398.contigs.RAST.CDS.845

11. UDPgalactopyranose mutase (UDPGALM), EC 5.4.99.9
   UDP-D-galactose(2-) → UDP-D-galacto-1,4-furanose  (cytoplasm)
   Genes: ERR1022398.contigs.RAST.CDS.2136